Pathway: Phosphotransferase system (PTS) - Burkholderia gladioli ATCC 10248
KEGG pathway bgo02060
Organism: Burkholderia gladioli ATCC 10248 (Prokaryotes > Bacteria > Betaproteobacteria > Burkholderia)
Genes are placed on KEGG's reference pathway by orthology. The organism may not use every step.
Class: Environmental Information Processing > Membrane transport

Interactions and regulation (reference wiring, genes placed by orthology)
  Key: -> activation, -| inhibition, => induced expression, =| repressed expression, --- binding, -+- dissociation, ..> indirect effect, -/- lost interaction, ... state change.
  ptsP -> BM43_1058 [ptsH] (phosphorylation)
  BM43_1058 [ptsH] -> nagE; BM43_1059 [manXa] (phosphorylation)
  BM43_1059 [manXa] is linked to D-Mannose 6-phosphate (relation type not given)
  nagE is linked to N-Acetyl-D-glucosamine 6-phosphate (relation type not given)
  ptsP -> ptsP/BM43_1058 [ptsH] (phosphorylation)
  ptsP/BM43_1058 [ptsH] -> fruA (phosphorylation)
  D-Mannose is linked to BM43_1059 [manXa] (relation type not given)
  pfkB is linked to beta-D-Fructose 1,6-bisphosphate (relation type not given)
  N-Acetyl-D-glucosamine is linked to nagE (relation type not given)
  Nitrogen is linked to BM43_994 [ptsN] (relation type not given)

Genes
  ptsP (BM43_1057): phosphoenolpyruvate-protein phosphotransferase [K08483; EC 2.7.3.9]
  BM43_1058: phosphocarrier, HPr family protein [K02784]
  nagE (BM43_1022): PTS system, N-acetylglucosamine-specific IIBC component [K02804; EC 2.7.1.193]
  BM43_1059: PTS system fructose IIA component family protein [K02793; EC 2.7.1.191]
  ptsP (BM43_4236): phosphoenolpyruvate-protein phosphotransferase [K23993; EC 2.7.3.9, 2.7.1.202]
  ptsP (BM43_1023): phosphoenolpyruvate-protein phosphotransferase [K23993; EC 2.7.3.9, 2.7.1.202]
  fruA (BM43_4238): PTS system fructose-specific EIIBC component [K02770; EC 2.7.1.202]
  pfkB (BM43_4237): 1-phosphofructokinase [K00882; EC 2.7.1.56]
  BM43_994: band 3 cytoplasmic domain protein [K02806; EC 2.7.1.-]
